A KEGG organism pathway
Organism: Aquaspirillum sp. LM1 (Prokaryotes > Bacteria > Betaproteobacteria > Aquaspirillum)
Genes are placed on KEGG's reference pathway by orthology. The organism may not use every step.
Only part of this genome's gene assignments is listed here.

## Reaction sequence 1
Step 1: Phosphoenolpyruvate + D-Erythrose 4-phosphate => 2-Dehydro-3-deoxy-D-arabino-heptonate 7-phosphate. Phosphoenolpyruvate + D-Erythrose 4-phosphate + H2O <=> 2-Dehydro-3-deoxy-D-arabino-heptonate 7-phosphate + Orthophosphate (R01826, EC 2.5.1.54). Catalysed by 3-deoxy-7-phosphoheptulonate synthase: BXU06_16645; 3-deoxy-7-phosphoheptulonate synthase: BXU06_06600.
Step 2: 2-Dehydro-3-deoxy-D-arabino-heptonate 7-phosphate => 3-Dehydroquinate. 2-Dehydro-3-deoxy-D-arabino-heptonate 7-phosphate <=> 3-Dehydroquinate + Orthophosphate (R03083, EC 4.2.3.4). Catalysed by 3-dehydroquinate synthase: BXU06_10730.
Step 3: 3-Dehydroquinate <=> 3-Dehydroshikimate. 3-Dehydroquinate <=> 3-Dehydroshikimate + H2O (R03084, EC 4.2.1.10). Catalysed by 3-dehydroquinate dehydratase II: BXU06_12495.
Step 4: 3-Dehydroshikimate <=> Shikimate. Shikimate + NADP+ <=> 3-Dehydroshikimate + NADPH + H+ (R02413, EC 1.1.1.25). Catalysed by shikimate dehydrogenase: BXU06_02135.
Step 5: Shikimate => Shikimate 3-phosphate. ATP + Shikimate <=> ADP + Shikimate 3-phosphate (R02412, EC 2.7.1.71). Catalysed by shikimate kinase: BXU06_10725.
Step 6: Shikimate 3-phosphate <=> 5-O-(1-Carboxyvinyl)-3-phosphoshikimate. Phosphoenolpyruvate + Shikimate 3-phosphate <=> Orthophosphate + 5-O-(1-Carboxyvinyl)-3-phosphoshikimate (R03460, EC 2.5.1.19). Catalysed by 3-phosphoshikimate 1-carboxyvinyltransferase: BXU06_11040.
Step 7: 5-O-(1-Carboxyvinyl)-3-phosphoshikimate => Chorismate. 5-O-(1-Carboxyvinyl)-3-phosphoshikimate <=> Chorismate + Orthophosphate (R01714, EC 4.2.3.5). Catalysed by chorismate synthase: BXU06_03830.

## Reaction sequence 2
Step 1: Chorismate => Anthranilate. Chorismate + Ammonia <=> Anthranilate + Pyruvate + H2O (R00985, EC 4.1.3.27). Catalysed by anthranilate synthase component I: BXU06_08445; anthranilate synthase component II: BXU06_07020. Alternatively: Chorismate + L-Glutamine <=> Anthranilate + Pyruvate + L-Glutamate (R00986, EC 4.1.3.27). Catalysed by anthranilate synthase component I: BXU06_08445; anthranilate synthase component II: BXU06_07020.
Step 2: Anthranilate <=> N-(5-Phospho-D-ribosyl)anthranilate. N-(5-Phospho-D-ribosyl)anthranilate + Diphosphate <=> Anthranilate + 5-Phospho-alpha-D-ribose 1-diphosphate (R01073, EC 2.4.2.18). Catalysed by anthranilate phosphoribosyltransferase: BXU06_07025.
Step 3: N-(5-Phospho-D-ribosyl)anthranilate <=> 1-(2-Carboxyphenylamino)-1-deoxy-D-ribulose 5-phosphate (R03509, EC 5.3.1.24). Catalysed by phosphoribosylanthranilate isomerase: BXU06_05575.
Step 4: 1-(2-Carboxyphenylamino)-1-deoxy-D-ribulose 5-phosphate <=> Indoleglycerol phosphate. 1-(2-Carboxyphenylamino)-1-deoxy-D-ribulose 5-phosphate <=> Indoleglycerol phosphate + CO2 + H2O (R03508, EC 4.1.1.48). Catalysed by indole-3-glycerol phosphate synthase: trpC (BXU06_09005).
Step 5: Indoleglycerol phosphate <=> L-Tryptophan. L-Serine + Indoleglycerol phosphate <=> L-Tryptophan + D-Glyceraldehyde 3-phosphate + H2O (R02722, EC 4.2.1.20). Catalysed by tryptophan synthase alpha chain: BXU06_05565; tryptophan synthase beta chain: BXU06_05570; tryptophan synthase beta chain: BXU06_08865.

## Reaction sequence 3
Step 1: Chorismate <=> Prephenate (R01715, EC 5.4.99.5). Catalysed by chorismate mutase / prephenate dehydratase: BXU06_06580.
Step 2: Prephenate => Phenylpyruvate. Prephenate <=> Phenylpyruvate + H2O + CO2 (R01373, EC 4.2.1.51). Catalysed by chorismate mutase / prephenate dehydratase: BXU06_06580.
Step 3: Phenylpyruvate <=> L-Phenylalanine. L-Phenylalanine + 2-Oxoglutarate <=> Phenylpyruvate + L-Glutamate (R00694, EC 2.6.1.57, 2.6.1.9). Catalysed by histidinol-phosphate aminotransferase: BXU06_13340, BXU06_14520; aromatic-amino-acid transaminase: BXU06_16550.

## Reaction sequence 4
Step 1: Chorismate <=> Prephenate. Reaction R01715 (BXU06_06580), as in step 1 of reaction sequence 3.
Step 2: Prephenate <=> 3-(4-Hydroxyphenyl)pyruvate. Prephenate + NAD+ <=> 3-(4-Hydroxyphenyl)pyruvate + CO2 + NADH + H+ (R01728, EC 1.3.1.12). Catalysed by prephenate dehydrogenase: BXU06_07690.
Step 3: 3-(4-Hydroxyphenyl)pyruvate <=> L-Tyrosine. L-Tyrosine + 2-Oxoglutarate <=> 3-(4-Hydroxyphenyl)pyruvate + L-Glutamate (R00734, EC 2.6.1.57, 2.6.1.9). Catalysed by histidinol-phosphate aminotransferase: BXU06_13340, BXU06_14520; aromatic-amino-acid transaminase: BXU06_16550.

## Further reactions
- Prephenate => L-Arogenate. Oxaloacetate + L-Arogenate <=> L-Aspartate + Prephenate (R01731, EC 2.6.1.57). Catalysed by aromatic-amino-acid transaminase: BXU06_16550.
- L-Arogenate => L-Phenylalanine. L-Arogenate <=> L-Phenylalanine + H2O + CO2 (R00691, EC 4.2.1.51). Catalysed by chorismate mutase / prephenate dehydratase: BXU06_06580.
- Indoleglycerol phosphate <=> Indole. Indoleglycerol phosphate <=> Indole + D-Glyceraldehyde 3-phosphate (R02340, EC 4.2.1.20). Catalysed by tryptophan synthase alpha chain: BXU06_05565; tryptophan synthase beta chain: BXU06_05570; tryptophan synthase beta chain: BXU06_08865.
- Indole => L-Tryptophan. L-Serine + Indole <=> L-Tryptophan + H2O (R00674, EC 4.2.1.20). Catalysed by tryptophan synthase alpha chain: BXU06_05565; tryptophan synthase beta chain: BXU06_05570; tryptophan synthase beta chain: BXU06_08865.

This pathway is Phenylalanine, tyrosine and tryptophan biosynthesis - Aquaspirillum sp. LM1.
KEGG pathway aql00400
Class: Metabolism > Amino acid metabolism

## Modules complete in this genome
- Shikimate pathway, phosphoenolpyruvate + erythrose-4P => chorismate (M00022)
- Tryptophan biosynthesis, chorismate => tryptophan (M00023)
- Phenylalanine biosynthesis, chorismate => phenylpyruvate => phenylalanine (M00024)
- Tyrosine biosynthesis, chorismate => HPP => tyrosine (M00025)
